Regulon: Carubv10001796m.g targets (part 1 of 2)
Species: Capsella rubella
Database: PlantRegMap
Method: promoter motif matches that lie in conserved elements or pass the FunTFBS conservation filter

Targets with a functional binding site (FunTFBS) (524):
Carubv10021823m.g, Carubv10016268m.g, Carubv10013641m.g, Carubv10012101m.g, Carubv10019440m.g, Carubv10019313m.g, Carubv10015448m.g, Carubv10011371m.g, Carubv10011065m.g, Carubv10028564m.g, Carubv10024876m.g, Carubv10012159m.g, Carubv10021262m.g, Carubv10023943m.g, Carubv10018304m.g, Carubv10026763m.g, Carubv10017990m.g, Carubv10014812m.g, Carubv10000458m.g, Carubv10010379m.g, Carubv10021058m.g, Carubv10004275m.g, Carubv10019062m.g, Carubv10018144m.g, Carubv10023594m.g,
Carubv10023426m.g, Carubv10012083m.g, Carubv10000763m.g, Carubv10003758m.g, Carubv10023588m.g, Carubv10001932m.g, Carubv10010037m.g, Carubv10010281m.g, Carubv10024155m.g, Carubv10024534m.g, Carubv10028359m.g, Carubv10007634m.g, Carubv10021491m.g, Carubv10012538m.g, Carubv10012421m.g, Carubv10009826m.g, Carubv10024173m.g, Carubv10011468m.g, Carubv10025866m.g, Carubv10002419m.g, Carubv10020528m.g, Carubv10013089m.g, Carubv10012971m.g, Carubv10000362m.g, Carubv10013792m.g,
Carubv10026264m.g, Carubv10006719m.g, Carubv10004238m.g, Carubv10006043m.g, Carubv10027219m.g, Carubv10023099m.g, Carubv10028217m.g, Carubv10013322m.g, Carubv10028215m.g, Carubv10001713m.g, Carubv10001747m.g, Carubv10010408m.g, Carubv10003051m.g, Carubv10002162m.g, Carubv10028321m.g, Carubv10012025m.g, Carubv10018786m.g, Carubv10010540m.g, Carubv10018846m.g, Carubv10026711m.g, Carubv10016663m.g, Carubv10007592m.g, Carubv10003152m.g, Carubv10006910m.g, Carubv10025477m.g,
Carubv10021714m.g, Carubv10006009m.g, Carubv10006603m.g, Carubv10017966m.g, Carubv10015559m.g, Carubv10011301m.g, Carubv10007148m.g, Carubv10004887m.g, Carubv10007329m.g, Carubv10028000m.g, Carubv10004368m.g, Carubv10025981m.g, Carubv10014181m.g, Carubv10006130m.g, Carubv10004486m.g, Carubv10009421m.g, Carubv10009217m.g, Carubv10000996m.g, Carubv10015597m.g, Carubv10012376m.g, Carubv10025461m.g, Carubv10021885m.g, Carubv10015321m.g, Carubv10006206m.g, Carubv10004509m.g,
Carubv10007365m.g, Carubv10003804m.g, Carubv10011155m.g, Carubv10000687m.g, Carubv10012725m.g, Carubv10004844m.g, Carubv10006060m.g, Carubv10025061m.g, Carubv10019213m.g, Carubv10022777m.g, Carubv10028272m.g, Carubv10011251m.g, Carubv10002460m.g, Carubv10020655m.g, Carubv10027640m.g, Carubv10019137m.g, Carubv10007691m.g, Carubv10007773m.g, Carubv10014259m.g, Carubv10012334m.g, Carubv10015703m.g, Carubv10020395m.g, Carubv10023683m.g, Carubv10005862m.g, Carubv10010791m.g,
Carubv10022243m.g, Carubv10006037m.g, Carubv10017450m.g, Carubv10001002m.g, Carubv10004884m.g, Carubv10009341m.g, Carubv10015134m.g, Carubv10016908m.g, Carubv10015839m.g, Carubv10002828m.g, Carubv10011055m.g, Carubv10028180m.g, Carubv10003725m.g, Carubv10028475m.g, Carubv10020331m.g, Carubv10005371m.g, Carubv10016768m.g, Carubv10028391m.g, Carubv10013218m.g, Carubv10010081m.g, Carubv10003522m.g, Carubv10020148m.g, Carubv10016661m.g, Carubv10006830m.g, Carubv10006962m.g,
Carubv10016322m.g, Carubv10023022m.g, Carubv10004196m.g, Carubv10006035m.g, Carubv10013404m.g, Carubv10018867m.g, Carubv10015855m.g, Carubv10012057m.g, Carubv10028384m.g, Carubv10008618m.g, Carubv10015788m.g, Carubv10020105m.g, Carubv10023901m.g, Carubv10010850m.g, Carubv10021520m.g, Carubv10001892m.g, Carubv10003039m.g, Carubv10026978m.g, Carubv10024094m.g, Carubv10009864m.g, Carubv10010920m.g, Carubv10015352m.g, Carubv10023474m.g, Carubv10013625m.g, Carubv10000376m.g,
Carubv10003970m.g, Carubv10016389m.g, Carubv10005959m.g, Carubv10010766m.g, Carubv10010058m.g, Carubv10010789m.g, Carubv10010610m.g, Carubv10016242m.g, Carubv10009063m.g, Carubv10004311m.g, Carubv10019795m.g, Carubv10019355m.g, Carubv10010913m.g, Carubv10017604m.g, Carubv10000393m.g, Carubv10020656m.g, Carubv10022533m.g, Carubv10006185m.g, Carubv10017645m.g, Carubv10003584m.g, Carubv10018752m.g, Carubv10019104m.g, Carubv10008775m.g, Carubv10005526m.g, Carubv10011115m.g,
Carubv10025499m.g, Carubv10022801m.g, Carubv10009664m.g, Carubv10009878m.g, Carubv10013183m.g, Carubv10022126m.g, Carubv10009235m.g, Carubv10025183m.g, Carubv10025368m.g, Carubv10004979m.g, Carubv10026784m.g, Carubv10009249m.g, Carubv10019171m.g, Carubv10011124m.g, Carubv10000039m.g, Carubv10025139m.g, Carubv10000739m.g, Carubv10010970m.g, Carubv10001004m.g, Carubv10025883m.g, Carubv10002570m.g, Carubv10026838m.g, Carubv10005300m.g, Carubv10000791m.g, Carubv10015627m.g,
Carubv10007383m.g, Carubv10011223m.g, Carubv10019482m.g, Carubv10017487m.g, Carubv10028423m.g, Carubv10006215m.g, Carubv10011494m.g, Carubv10000481m.g, Carubv10011867m.g, Carubv10022001m.g, Carubv10012133m.g, Carubv10004134m.g, Carubv10024396m.g, Carubv10010232m.g, Carubv10020121m.g, Carubv10015191m.g, Carubv10007160m.g, Carubv10017902m.g, Carubv10018417m.g, Carubv10019758m.g, Carubv10018438m.g, Carubv10001209m.g, Carubv10025579m.g, Carubv10026604m.g, Carubv10015230m.g,
Carubv10008888m.g, Carubv10007150m.g, Carubv10001721m.g, Carubv10022177m.g, Carubv10022660m.g, Carubv10024603m.g, Carubv10024530m.g, Carubv10002735m.g, Carubv10019533m.g, Carubv10027116m.g, Carubv10028318m.g, Carubv10012327m.g, Carubv10013272m.g, Carubv10011741m.g, Carubv10003322m.g, Carubv10022731m.g, Carubv10025217m.g, Carubv10001149m.g, Carubv10001715m.g, Carubv10009999m.g, Carubv10015922m.g, Carubv10016049m.g, Carubv10012420m.g, Carubv10011719m.g, Carubv10017557m.g,
Carubv10020606m.g, Carubv10017419m.g, Carubv10003169m.g, Carubv10021495m.g, Carubv10025569m.g, Carubv10024523m.g, Carubv10003629m.g, Carubv10018788m.g, Carubv10000170m.g, Carubv10028665m.g, Carubv10015237m.g, Carubv10017861m.g, Carubv10022545m.g, Carubv10005143m.g, Carubv10023691m.g, Carubv10013230m.g, Carubv10010559m.g, Carubv10007035m.g, Carubv10027679m.g, Carubv10020534m.g, Carubv10022428m.g, Carubv10018275m.g, Carubv10002441m.g, Carubv10026370m.g, Carubv10020107m.g,
Carubv10002918m.g, Carubv10008453m.g, Carubv10003162m.g, Carubv10006700m.g, Carubv10012836m.g, Carubv10011100m.g, Carubv10026905m.g, Carubv10016805m.g, Carubv10024581m.g, Carubv10018151m.g, Carubv10024101m.g, Carubv10005759m.g, Carubv10019405m.g, Carubv10016169m.g, Carubv10014716m.g, Carubv10013834m.g, Carubv10028571m.g, Carubv10015081m.g, Carubv10001174m.g, Carubv10023220m.g, Carubv10011950m.g, Carubv10023938m.g, Carubv10022947m.g, Carubv10011881m.g, Carubv10022827m.g,
Carubv10007492m.g, Carubv10028063m.g, Carubv10022083m.g, Carubv10025210m.g, Carubv10010570m.g, Carubv10025080m.g, Carubv10018986m.g, Carubv10007838m.g, Carubv10001479m.g, Carubv10003486m.g, Carubv10021648m.g, Carubv10012627m.g, Carubv10020483m.g, Carubv10009522m.g, Carubv10000997m.g, Carubv10022005m.g, Carubv10015255m.g, Carubv10018456m.g, Carubv10018531m.g, Carubv10015463m.g, Carubv10024325m.g, Carubv10003876m.g, Carubv10015333m.g, Carubv10017109m.g, Carubv10012643m.g,
Carubv10019833m.g, Carubv10018618m.g, Carubv10020269m.g, Carubv10021451m.g, Carubv10019135m.g, Carubv10006197m.g, Carubv10015848m.g, Carubv10007809m.g, Carubv10004360m.g, Carubv10004686m.g, Carubv10016664m.g, Carubv10000787m.g, Carubv10008222m.g, Carubv10001831m.g, Carubv10024250m.g, Carubv10012722m.g, Carubv10001861m.g, Carubv10003433m.g, Carubv10001086m.g, Carubv10028008m.g, Carubv10017727m.g, Carubv10013044m.g, Carubv10009723m.g, Carubv10025207m.g, Carubv10025496m.g,
Carubv10019490m.g, Carubv10007663m.g, Carubv10022183m.g, Carubv10014927m.g, Carubv10022088m.g, Carubv10012470m.g, Carubv10023524m.g, Carubv10017617m.g, Carubv10004719m.g, Carubv10005475m.g, Carubv10028649m.g, Carubv10000518m.g, Carubv10021266m.g, Carubv10003752m.g, Carubv10009211m.g, Carubv10024797m.g, Carubv10009679m.g, Carubv10012275m.g, Carubv10003275m.g, Carubv10018527m.g, Carubv10003332m.g, Carubv10023999m.g, Carubv10018278m.g, Carubv10000254m.g, Carubv10002643m.g,
Carubv10000827m.g, Carubv10027179m.g, Carubv10016187m.g, Carubv10026473m.g, Carubv10013856m.g, Carubv10017033m.g, Carubv10021686m.g, Carubv10003832m.g, Carubv10024001m.g, Carubv10015369m.g, Carubv10004122m.g, Carubv10007410m.g, Carubv10028114m.g, Carubv10014966m.g, Carubv10024197m.g, Carubv10000473m.g, Carubv10016177m.g, Carubv10014123m.g, Carubv10011313m.g, Carubv10021569m.g, Carubv10024682m.g, Carubv10015752m.g, Carubv10018572m.g, Carubv10012377m.g, Carubv10014186m.g,
Carubv10023965m.g, Carubv10021410m.g, Carubv10005883m.g, Carubv10009058m.g, Carubv10010937m.g, Carubv10005556m.g, Carubv10021768m.g, Carubv10028453m.g, Carubv10009998m.g, Carubv10008682m.g, Carubv10015444m.g, Carubv10024696m.g, Carubv10017469m.g, Carubv10027708m.g, Carubv10005809m.g, Carubv10025696m.g, Carubv10014015m.g, Carubv10003887m.g, Carubv10019038m.g, Carubv10022410m.g, Carubv10026486m.g, Carubv10027879m.g, Carubv10001670m.g, Carubv10003596m.g, Carubv10011796m.g,
Carubv10025942m.g, Carubv10012007m.g, Carubv10027659m.g, Carubv10000122m.g, Carubv10014325m.g, Carubv10015828m.g, Carubv10020733m.g, Carubv10018492m.g, Carubv10001585m.g, Carubv10021321m.g, Carubv10013780m.g, Carubv10013102m.g, Carubv10000860m.g, Carubv10002465m.g, Carubv10015407m.g, Carubv10005423m.g, Carubv10017766m.g, Carubv10002729m.g, Carubv10025712m.g, Carubv10028496m.g, Carubv10017131m.g, Carubv10026733m.g, Carubv10028443m.g, Carubv10002618m.g, Carubv10028143m.g,
Carubv10016361m.g, Carubv10012889m.g, Carubv10028020m.g, Carubv10025975m.g, Carubv10018280m.g, Carubv10003976m.g, Carubv10015182m.g, Carubv10007139m.g, Carubv10023771m.g, Carubv10025171m.g, Carubv10017118m.g, Carubv10023262m.g, Carubv10022096m.g, Carubv10025462m.g, Carubv10008723m.g, Carubv10011944m.g, Carubv10002027m.g, Carubv10015392m.g, Carubv10011999m.g, Carubv10025790m.g, Carubv10019195m.g, Carubv10025050m.g, Carubv10017290m.g, Carubv10000120m.g, Carubv10015745m.g,
Carubv10016512m.g, Carubv10018195m.g, Carubv10015215m.g, Carubv10000823m.g, Carubv10023037m.g, Carubv10016359m.g, Carubv10011826m.g, Carubv10025654m.g, Carubv10018869m.g, Carubv10004620m.g, Carubv10024890m.g, Carubv10013252m.g, Carubv10011602m.g, Carubv10011973m.g, Carubv10019401m.g, Carubv10007486m.g, Carubv10019364m.g, Carubv10026281m.g, Carubv10019246m.g, Carubv10003765m.g, Carubv10010881m.g, Carubv10024551m.g, Carubv10020719m.g, Carubv10017903m.g

Targets with a motif in a conserved element (1229):
Carubv10000080m.g, Carubv10000087m.g, Carubv10000088m.g, Carubv10000143m.g, Carubv10000209m.g, Carubv10000237m.g, Carubv10000242m.g, Carubv10000248m.g, Carubv10000310m.g, Carubv10000321m.g, Carubv10000345m.g, Carubv10000381m.g, Carubv10000475m.g, Carubv10000488m.g, Carubv10000554m.g, Carubv10000560m.g, Carubv10000563m.g, Carubv10000569m.g, Carubv10000593m.g, Carubv10000633m.g, Carubv10000643m.g, Carubv10000649m.g, Carubv10000689m.g, Carubv10000720m.g, Carubv10000778m.g,
Carubv10000854m.g, Carubv10000876m.g, Carubv10000884m.g, Carubv10000885m.g, Carubv10000905m.g, Carubv10000921m.g, Carubv10000923m.g, Carubv10000940m.g, Carubv10000977m.g, Carubv10000978m.g, Carubv10001024m.g, Carubv10001029m.g, Carubv10001096m.g, Carubv10001098m.g, Carubv10001127m.g, Carubv10001163m.g, Carubv10001214m.g, Carubv10001292m.g, Carubv10001305m.g, Carubv10001346m.g, Carubv10001405m.g, Carubv10001448m.g, Carubv10001475m.g, Carubv10001488m.g, Carubv10001538m.g,
Carubv10001539m.g, Carubv10001583m.g, Carubv10001591m.g, Carubv10001597m.g, Carubv10001620m.g, Carubv10001638m.g, Carubv10001648m.g, Carubv10001657m.g, Carubv10001722m.g, Carubv10001748m.g, Carubv10001759m.g, Carubv10001762m.g, Carubv10001769m.g, Carubv10001771m.g, Carubv10001782m.g, Carubv10001790m.g, Carubv10001794m.g, Carubv10001826m.g, Carubv10001836m.g, Carubv10001870m.g, Carubv10001931m.g, Carubv10001956m.g, Carubv10001963m.g, Carubv10001965m.g, Carubv10001967m.g,
Carubv10002053m.g, Carubv10002073m.g, Carubv10002136m.g, Carubv10002138m.g, Carubv10002139m.g, Carubv10002142m.g, Carubv10002172m.g, Carubv10002181m.g, Carubv10002184m.g, Carubv10002260m.g, Carubv10002282m.g, Carubv10002304m.g, Carubv10002381m.g, Carubv10002401m.g, Carubv10002440m.g, Carubv10002469m.g, Carubv10002482m.g, Carubv10002505m.g, Carubv10002513m.g, Carubv10002517m.g, Carubv10002543m.g, Carubv10002567m.g, Carubv10002579m.g, Carubv10002620m.g, Carubv10002621m.g,
Carubv10002670m.g, Carubv10002751m.g, Carubv10002752m.g, Carubv10002774m.g, Carubv10002793m.g, Carubv10002848m.g, Carubv10002850m.g, Carubv10002852m.g, Carubv10002863m.g, Carubv10002889m.g, Carubv10002913m.g, Carubv10002917m.g, Carubv10002932m.g, Carubv10002946m.g, Carubv10002983m.g, Carubv10003027m.g, Carubv10003049m.g, Carubv10003060m.g, Carubv10003068m.g, Carubv10003081m.g, Carubv10003125m.g, Carubv10003128m.g, Carubv10003155m.g, Carubv10003172m.g, Carubv10003173m.g,
Carubv10003177m.g, Carubv10003178m.g, Carubv10003195m.g, Carubv10003213m.g, Carubv10003217m.g, Carubv10003230m.g, Carubv10003267m.g, Carubv10003279m.g, Carubv10003293m.g, Carubv10003326m.g, Carubv10003331m.g, Carubv10003383m.g, Carubv10003404m.g, Carubv10003412m.g, Carubv10003429m.g, Carubv10003430m.g, Carubv10003439m.g, Carubv10003467m.g, Carubv10003476m.g, Carubv10003498m.g, Carubv10003499m.g, Carubv10003501m.g, Carubv10003503m.g, Carubv10003514m.g, Carubv10003542m.g,
Carubv10003595m.g, Carubv10003609m.g, Carubv10003617m.g, Carubv10003644m.g, Carubv10003645m.g, Carubv10003647m.g, Carubv10003654m.g, Carubv10003670m.g, Carubv10003673m.g, Carubv10003695m.g, Carubv10003710m.g, Carubv10003748m.g, Carubv10003760m.g, Carubv10003763m.g, Carubv10003769m.g, Carubv10003835m.g, Carubv10003863m.g, Carubv10003879m.g, Carubv10003883m.g, Carubv10003909m.g, Carubv10003916m.g, Carubv10003943m.g, Carubv10003997m.g, Carubv10004006m.g, Carubv10004007m.g,
Carubv10004016m.g, Carubv10004023m.g, Carubv10004034m.g, Carubv10004040m.g, Carubv10004112m.g, Carubv10004127m.g, Carubv10004146m.g, Carubv10004154m.g, Carubv10004163m.g, Carubv10004175m.g, Carubv10004232m.g, Carubv10004237m.g, Carubv10004255m.g, Carubv10004322m.g, Carubv10004454m.g, Carubv10004473m.g, Carubv10004474m.g, Carubv10004506m.g, Carubv10004519m.g, Carubv10004610m.g, Carubv10004652m.g, Carubv10004691m.g, Carubv10004700m.g, Carubv10004830m.g, Carubv10004970m.g,
Carubv10004980m.g, Carubv10004987m.g, Carubv10004990m.g, Carubv10005058m.g, Carubv10005060m.g, Carubv10005063m.g, Carubv10005133m.g, Carubv10005179m.g, Carubv10005180m.g, Carubv10005210m.g, Carubv10005293m.g, Carubv10005325m.g, Carubv10005386m.g, Carubv10005395m.g, Carubv10005402m.g, Carubv10005453m.g, Carubv10005483m.g, Carubv10005552m.g, Carubv10005586m.g, Carubv10005607m.g, Carubv10005633m.g, Carubv10005638m.g, Carubv10005665m.g, Carubv10005672m.g, Carubv10005699m.g,
Carubv10005706m.g, Carubv10005772m.g, Carubv10005806m.g, Carubv10005810m.g, Carubv10005838m.g, Carubv10005841m.g, Carubv10005895m.g, Carubv10005928m.g, Carubv10005960m.g, Carubv10005980m.g, Carubv10005987m.g, Carubv10005992m.g, Carubv10005999m.g, Carubv10006023m.g, Carubv10006027m.g, Carubv10006047m.g, Carubv10006072m.g, Carubv10006191m.g, Carubv10006207m.g, Carubv10006213m.g, Carubv10006222m.g, Carubv10006225m.g, Carubv10006234m.g, Carubv10006266m.g, Carubv10006275m.g,
Carubv10006332m.g, Carubv10006348m.g, Carubv10006351m.g, Carubv10006353m.g, Carubv10006355m.g, Carubv10006376m.g, Carubv10006392m.g, Carubv10006414m.g, Carubv10006416m.g, Carubv10006420m.g, Carubv10006423m.g, Carubv10006432m.g, Carubv10006433m.g, Carubv10006443m.g, Carubv10006475m.g, Carubv10006481m.g, Carubv10006494m.g, Carubv10006583m.g, Carubv10006619m.g, Carubv10006625m.g, Carubv10006627m.g, Carubv10006629m.g, Carubv10006639m.g, Carubv10006645m.g, Carubv10006658m.g,
Carubv10006662m.g, Carubv10006668m.g, Carubv10006709m.g, Carubv10006710m.g, Carubv10006712m.g, Carubv10006714m.g, Carubv10006739m.g, Carubv10006775m.g, Carubv10006788m.g, Carubv10006836m.g, Carubv10006853m.g, Carubv10006858m.g, Carubv10006862m.g, Carubv10006887m.g, Carubv10006900m.g, Carubv10006905m.g, Carubv10006924m.g, Carubv10006934m.g, Carubv10006949m.g, Carubv10006960m.g, Carubv10006974m.g, Carubv10007021m.g, Carubv10007062m.g, Carubv10007072m.g, Carubv10007089m.g,
Carubv10007097m.g, Carubv10007121m.g, Carubv10007143m.g, Carubv10007228m.g, Carubv10007241m.g, Carubv10007249m.g, Carubv10007275m.g, Carubv10007291m.g, Carubv10007306m.g, Carubv10007354m.g, Carubv10007444m.g, Carubv10007462m.g, Carubv10007468m.g, Carubv10007502m.g, Carubv10007505m.g, Carubv10007520m.g, Carubv10007569m.g, Carubv10007641m.g, Carubv10007657m.g, Carubv10007700m.g, Carubv10007703m.g, Carubv10007713m.g, Carubv10007715m.g, Carubv10007717m.g, Carubv10007766m.g,
Carubv10007822m.g, Carubv10007833m.g, Carubv10007935m.g, Carubv10008001m.g, Carubv10008021m.g, Carubv10008024m.g, Carubv10008088m.g, Carubv10008169m.g, Carubv10008192m.g, Carubv10008200m.g, Carubv10008235m.g, Carubv10008238m.g, Carubv10008247m.g, Carubv10008253m.g, Carubv10008283m.g, Carubv10008285m.g, Carubv10008319m.g, Carubv10008376m.g, Carubv10008388m.g, Carubv10008456m.g, Carubv10008507m.g, Carubv10008574m.g, Carubv10008619m.g, Carubv10008620m.g, Carubv10008623m.g
